L-alanine degradation via transaminase pathway in Fonticula alba

Class: Amino-acid degradation. Proteins placed by automatic annotation (unreviewed entries).

Other members. Genes: H696_03772 (A0A058Z4Z0)
